Propanoate degradation in Vibrio genomosp. F6 str. FF-238

Class: Organic acid metabolism. Proteins placed by automatic annotation (unreviewed entries).

Member: aconitate hydratase (EC 4.2.1.3); 2-methylisocitrate dehydratase (EC 4.2.1.99). Genes: A130_16570 (A0A1E5CZ36)
  citrate = D-threo-isocitrate [RHEA:10336]
  (2S,3R)-3-hydroxybutane-1,2,3-tricarboxylate = 2-methyl-cis-aconitate + H2O [RHEA:17941]
Member: methylisocitrate lyase (EC 4.1.3.30). Genes: prpB (A130_17995, A0A1E5CW53)
  (2S,3R)-3-hydroxybutane-1,2,3-tricarboxylate = pyruvate + succinate [RHEA:16809]
